# Nutrient uptake > nitrogen assimilation > nitrate uptake system > signalling factor (NRG2)

Organism: Zostera marina
Source: MapMan bin assignment (PLAZA 5.0)

Genes assigned to this bin (3):
- Zosma01g02990
- Zosma01g03000
- Zosma03g36240

Identifier: 25.1.2.2
Parent bin: Nutrient uptake > nitrogen assimilation > nitrate uptake system
